Steroid degradation - Mycolicibacterium moriokaense
KEGG pathway mmor00984
Organism: Mycolicibacterium moriokaense (Prokaryotes > Bacteria > Actinomycetota > Mycolicibacterium)
The steps and any description are KEGG's general ones. This genome's genes are matched to them by orthology.
Class: Metabolism > Xenobiotics biodegradation and metabolism

[Reactions]
- Cholesterol => Cholest-4-en-3-one. Cholesterol + Oxygen <=> Cholest-4-en-3-one + Hydrogen peroxide (R01459, EC 1.1.3.6). Catalysed by cholesterol oxidase: MMOR_52790.
- Cholest-4-en-3-one => Delta4-Dafachronic acid. Cholest-4-en-3-one + 6 Reduced ferredoxin + 6 H+ + 3 Oxygen <=> Delta4-Dafachronic acid + 6 Oxidized ferredoxin + 4 H2O (R11357, EC 1.14.15.29). Catalysed by cholest-4-en-3-one 26-monooxygenase: MMOR_12170, MMOR_13290, MMOR_19000, MMOR_34080, MMOR_47980.
- Androstenedione => Androsta-1,4-diene-3,17-dione. Androstenedione + Acceptor <=> Androsta-1,4-diene-3,17-dione + Reduced acceptor (R09884, EC 1.3.99.4). Catalysed by 3-oxosteroid 1-dehydrogenase: ksdD (MMOR_12240), MMOR_23060, MMOR_26630, MMOR_47180.
- Androsta-1,4-diene-3,17-dione => 9alpha-Hydroxyandrosta-1,4-diene-3,17-dione. Androsta-1,4-diene-3,17-dione + 2 Reduced ferredoxin + 2 H+ + Oxygen <=> 9alpha-Hydroxyandrosta-1,4-diene-3,17-dione + 2 Oxidized ferredoxin + H2O (R09860, EC 1.14.15.30). Catalysed by 3-ketosteroid 9alpha-monooxygenase subunit A: kshA (MMOR_12370), MMOR_26640, MMOR_44820, MMOR_45300; 3-ketosteroid 9alpha-monooxygenase subunit B: MMOR_10320, kshB (MMOR_11730).
- 3-Hydroxy-9,10-secoandrosta-1,3,5(10)-triene-9,17-dione => 3,4-Dihydroxy-9,10-secoandrosta-1,3,5(10)-triene-9,17-dione. 3-Hydroxy-9,10-secoandrosta-1,3,5(10)-triene-9,17-dione + Reduced FMN + Oxygen <=> 3,4-Dihydroxy-9,10-secoandrosta-1,3,5(10)-triene-9,17-dione + FMN + H2O (R09819, EC 1.14.14.12). Catalysed by 3-hydroxy-9,10-secoandrosta-1,3,5(10)-triene-9,17-dione monooxygenase: MMOR_11740, MMOR_26810, MMOR_49310; 3-hydroxy-9,10-secoandrosta-1,3,5(10)-triene-9,17-dione monooxygenase reductase component: MMOR_11770.
- 3,4-Dihydroxy-9,10-secoandrosta-1,3,5(10)-triene-9,17-dione => 3-Hydroxy-5,9,17-trioxo-4,5:9,10-disecoandrosta-1(10),2-dien-4-oate. 3,4-Dihydroxy-9,10-secoandrosta-1,3,5(10)-triene-9,17-dione + Oxygen <=> 3-Hydroxy-5,9,17-trioxo-4,5:9,10-disecoandrosta-1(10),2-dien-4-oate (R04597, EC 1.13.11.25). Catalysed by 3,4-dihydroxy-9,10-secoandrosta-1,3,5(10)-triene-9,17-dione 4,5-dioxygenase: MMOR_11760, MMOR_26800.
- 3-Hydroxy-5,9,17-trioxo-4,5:9,10-disecoandrosta-1(10),2-dien-4-oate => 3-[(3aS,4S,7aS)-7a-Methyl-1,5-dioxo-octahydro-1H-inden-4-yl]propanoate. 3-Hydroxy-5,9,17-trioxo-4,5:9,10-disecoandrosta-1(10),2-dien-4-oate + H2O <=> 3-[(3aS,4S,7aS)-7a-Methyl-1,5-dioxo-octahydro-1H-inden-4-yl]propanoate + (2Z,4Z)-2-Hydroxyhexa-2,4-dienoate (R09883, EC 3.7.1.17). Catalysed by 4,5:9,10-diseco-3-hydroxy-5,9,17-trioxoandrosta-1(10),2-diene-4-oate hydrolase: MMOR_11750.
- 3-[(3aS,4S,7aS)-7a-Methyl-1,5-dioxo-octahydro-1H-inden-4-yl]propanoate => 3-[(3aS,4S,7aS)-7a-Methyl-1,5-dioxo-octahydro-1H-inden-4-yl]propanoyl-CoA. ATP + 3-[(3aS,4S,7aS)-7a-Methyl-1,5-dioxo-octahydro-1H-inden-4-yl]propanoate + CoA <=> AMP + Diphosphate + 3-[(3aS,4S,7aS)-7a-Methyl-1,5-dioxo-octahydro-1H-inden-4-yl]propanoyl-CoA (R10769, EC 6.2.1.41). Catalysed by HIP---CoA ligase: fadD3 (MMOR_11950), MMOR_24330.
- Cholest-4-en-3-one => (25R)-3-Oxocholest-4-en-26-oate. Cholest-4-en-3-one + 6 Reduced [2Fe-2S] ferredoxin + 3 Oxygen <=> (25R)-3-Oxocholest-4-en-26-oate + 6 Oxidized [2Fe-2S] ferredoxin + 4 H2O (R11361, EC 1.14.15.28). Catalysed by cholest-4-en-3-one 26-monooxygenase: cyp142_2 (MMOR_12480).
- Cholesterol => Cholest-4-en-3-one. Cholesterol + NAD+ <=> Cholest-4-en-3-one + NADH + H+ (R09920, EC 1.1.1.145, 5.3.3.1). Catalysed by 3beta-hydroxy-Delta5-steroid dehydrogenase / steroid Delta-isomerase: MMOR_18320.
- 5-Androstene-3,17-dione <=> Androstenedione (R09955, EC 5.3.3.1). Catalysed by steroid Delta-isomerase: MMOR_12410, MMOR_13140, MMOR_18080.
